Organism: Homo sapiens
Evidence: text mining, prediction, high-throughput screens or automatic expansion of pathway diagrams; not curated as such by hand

Text-mined or predicted regulation:
1. STAT1 (Signal transducer and activator of transcription 1-alpha/beta) regulates transcription of [this gene product] [PAZAR, DoRothEA confidence D; PMID 17558387]
2. Transcription factors without a cited paper, each regulates transcription of [this gene product]: ATF4, HOXB13, IRF9 [ReMap, DoRothEA confidence D]; CEBPA, E2F4, EGR1, ETS1, FOXA1, HNF4A, TFAP2C [PAZAR, DoRothEA confidence D]

Target: RAB3GAP1
Identifier: Q15042
Protein name: Rab3 GTPase-activating protein catalytic subunit